Histidine metabolism - Apodemus sylvaticus (European woodmouse)
KEGG pathway asyl00340
Organism: Apodemus sylvaticus (European woodmouse) (Eukaryotes > Animals > Mammals > Rodents)
Derived from the reference map by orthology, which does not show that the pathway is active here.
Class: Metabolism > Amino acid metabolism

## Histidine degradation, histidine => N-formiminoglutamate => glutamate (module M00045, complete in this genome)
1. L-Histidine => Urocanate. L-Histidine <=> Urocanate + Ammonia (R01168, EC 4.3.1.3). Catalysed by histidine ammonia-lyase: Hal (127671084).
2. Urocanate => 4-Imidazolone-5-propanoate. 4-Imidazolone-5-propanoate <=> Urocanate + H2O (R02914, EC 4.2.1.49). Catalysed by urocanate hydratase: Uroc1 (127677556).
3. 4-Imidazolone-5-propanoate => N-Formimino-L-glutamate. 4-Imidazolone-5-propanoate + H2O <=> N-Formimino-L-glutamate (R02288, EC 3.5.2.7). Catalysed by imidazolonepropionase: Amdhd1 (127670918).
4. N-Formimino-L-glutamate => N-Formyl-L-glutamate. Reaction R02286. No gene is listed for this step.
5. N-Formyl-L-glutamate => L-Glutamate. Reaction R00525. No gene is listed for this step.
  Alternative to steps 4-5: N-Formimino-L-glutamate <=> L-Glutamate. 5-Formiminotetrahydrofolate + L-Glutamate <=> Tetrahydrofolate + N-Formimino-L-glutamate (R02287, EC 2.1.2.5). Catalysed by glutamate formiminotransferase / formiminotetrahydrofolate cyclodeaminase: Ftcd (127670020).

## Further reactions
  N(pi)-Methyl-L-histidine => beta-Alanyl-N(pi)-methyl-L-histidine. ATP + N(pi)-Methyl-L-histidine + beta-Alanine <=> ADP + Orthophosphate + beta-Alanyl-N(pi)-methyl-L-histidine (R03286, EC 6.3.2.11). Catalysed by carnosine synthase: Carns1 (127692945).
  beta-Alanyl-N(pi)-methyl-L-histidine => N(pi)-Methyl-L-histidine. beta-Alanyl-N(pi)-methyl-L-histidine + H2O <=> beta-Alanine + N(pi)-Methyl-L-histidine (R03288, EC 3.4.13.20). Catalysed by beta-Ala-His dipeptidase: Cndp1 (127664059).
  Imidazole-4-acetaldehyde => Imidazole-4-acetate. Imidazole-4-acetaldehyde + NAD+ + H2O <=> Imidazole-4-acetate + NADH + H+ (R04065, EC 1.2.1.3). Catalysed by aldehyde dehydrogenase (NAD+): Aldh2 (127672736), Aldh1b1 (127680752), Aldh3a2 (127694236); aldehyde dehydrogenase family 9 member A1: Aldh9a1 (127697407); aldehyde dehydrogenase family 7 member A1: Aldh7a1 (127663912).
  N-Formyl-L-aspartate => L-Aspartate. N-Formyl-L-aspartate + H2O <=> Formate + L-Aspartate (R00526, EC 3.5.1.15). Catalysed by aspartoacylase: Aspa (127695195).
  L-Histidine => Carnosine. ATP + L-Histidine + beta-Alanine <=> ADP + Orthophosphate + Carnosine (R01164, EC 6.3.2.11). Catalysed by carnosine synthase: Carns1.
  Carnosine => L-Histidine. Carnosine + H2O <=> beta-Alanine + L-Histidine (R01166, EC 3.4.13.18, 3.4.13.20). Catalysed by beta-Ala-His dipeptidase: Cndp1; cytosolic nonspecific dipeptidase: Cndp2 (127663844).
  L-Histidine => Histamine. L-Histidine <=> Histamine + CO2 (R01167, EC 4.1.1.22). Catalysed by histidine decarboxylase: Hdc (127685852).
  Histamine => N-Methylhistamine. S-Adenosyl-L-methionine + Histamine <=> S-Adenosyl-L-homocysteine + N-Methylhistamine (R02155, EC 2.1.1.8). Catalysed by histamine N-methyltransferase: Hnmt (127685024).
  N-Methylhistamine => Methylimidazole acetaldehyde. N-Methylhistamine + H2O + Oxygen <=> Methylimidazole acetaldehyde + Ammonia + Hydrogen peroxide (R04674, EC 1.4.3.4). Catalysed by monoamine oxidase: Maob (127675248), Maoa (127675301).
  Methylimidazole acetaldehyde => Methylimidazoleacetic acid. Methylimidazole acetaldehyde + NAD+ + H2O <=> Methylimidazoleacetic acid + NADH + H+ (R04996, EC 1.2.1.5). Catalysed by aldehyde dehydrogenase (NAD(P)+): 127693169, 127693205, Aldh3b1 (127693270), Aldh3a1 (127694407).
  Carnosine => beta-Alanyl-N(pi)-methyl-L-histidine. S-Adenosyl-L-methionine + Carnosine <=> S-Adenosyl-L-homocysteine + beta-Alanyl-N(pi)-methyl-L-histidine (R02144, EC 2.1.1.22). Catalysed by carnosine N-methyltransferase: Carnmt1 (127689173).

## Modules complete in this genome
  Histidine degradation, histidine => N-formiminoglutamate => glutamate (M00045)
